evm.TU.supercontig_188.14 targets (part 2 of 5)
Carica papaya, PlantRegMap

Method: promoter scan with the factor's binding motif, no further support

Genes with the motif in their promoter, continued:
evm.TU.supercontig_148.5, evm.TU.supercontig_239.7, evm.TU.supercontig_1366.2, evm.TU.supercontig_195.41, evm.TU.supercontig_376.4, evm.TU.supercontig_25.202, evm.TU.supercontig_51.40, evm.TU.supercontig_11.99, evm.TU.supercontig_158.6, evm.TU.supercontig_51.47, evm.TU.supercontig_6.133, evm.TU.supercontig_17.3, evm.TU.supercontig_236.3, evm.TU.supercontig_36.40, evm.TU.supercontig_25.23, evm.TU.supercontig_40.1, evm.TU.supercontig_3092.1, evm.TU.supercontig_64.121, evm.TU.supercontig_3520.1, evm.TU.contig_40768, evm.TU.supercontig_21.121, evm.TU.supercontig_580.1, evm.TU.supercontig_43.70, evm.TU.supercontig_5.91, evm.TU.supercontig_1805.1,
evm.TU.supercontig_114.29, evm.TU.supercontig_138.42, evm.TU.supercontig_43.44, evm.TU.supercontig_61.50, evm.TU.supercontig_81.9, evm.TU.supercontig_160.20, evm.TU.supercontig_18.39, evm.TU.supercontig_185.10, evm.TU.supercontig_46.168, evm.TU.supercontig_59.114, evm.TU.supercontig_10.124, evm.TU.supercontig_47.77, evm.TU.supercontig_624.1, evm.TU.supercontig_232.10, evm.TU.supercontig_543.3, evm.TU.supercontig_406.3, evm.TU.supercontig_4.79, evm.TU.supercontig_222.11, evm.TU.supercontig_611.2, evm.TU.contig_44202, evm.TU.supercontig_455.1, evm.TU.supercontig_5.302, evm.TU.supercontig_56.66, evm.TU.supercontig_107.43, evm.TU.supercontig_4.184,
evm.TU.supercontig_171.13, evm.TU.contig_32539, evm.TU.supercontig_9.52, evm.TU.supercontig_50.156, evm.TU.supercontig_140.21, evm.TU.supercontig_58.84, evm.TU.supercontig_68.18, evm.TU.supercontig_1097.2, evm.TU.supercontig_89.25, gevm.TU.contig_31068.1, evm.TU.supercontig_3.73, evm.TU.supercontig_2579.1, evm.TU.supercontig_14.231, evm.TU.supercontig_44.141, evm.TU.supercontig_175.27, evm.TU.supercontig_1337.2, evm.TU.supercontig_19.158, evm.TU.contig_33362, evm.TU.supercontig_114.1, evm.TU.supercontig_1742.1, evm.TU.supercontig_52.97, evm.TU.supercontig_54.51, evm.TU.supercontig_161.11, evm.TU.supercontig_904.5, evm.TU.supercontig_85.93,
evm.TU.supercontig_9.146, evm.TU.supercontig_47.31, evm.TU.supercontig_271.7, evm.TU.supercontig_80.97, evm.TU.supercontig_590.1, evm.TU.contig_40888, evm.TU.supercontig_139.14, evm.TU.supercontig_219.5, evm.TU.contig_36532, evm.TU.supercontig_19.30, evm.TU.supercontig_97.38, evm.TU.supercontig_301.4, evm.TU.supercontig_170.57, evm.TU.supercontig_139.74, evm.TU.supercontig_60.27, evm.TU.supercontig_770.1, evm.TU.supercontig_27.60, evm.TU.supercontig_26.145, evm.TU.supercontig_41.64, evm.TU.supercontig_183.21, gevm.TU.contig_33276.2, evm.TU.supercontig_292.1, evm.TU.supercontig_35.17, evm.TU.supercontig_11.2, evm.TU.supercontig_52.77,
evm.TU.supercontig_56.27, evm.TU.supercontig_63.3, evm.TU.supercontig_416.1, evm.TU.supercontig_119.95, evm.TU.supercontig_12.288, evm.TU.supercontig_137.22, evm.TU.supercontig_66.7, evm.TU.supercontig_1.318, evm.TU.supercontig_33.127, evm.TU.supercontig_118.1, evm.TU.supercontig_47.84, evm.TU.supercontig_19.134, evm.TU.supercontig_6.327, evm.TU.supercontig_8.202, evm.TU.supercontig_39.49, evm.TU.supercontig_70.96, evm.TU.supercontig_3.170, evm.TU.supercontig_50.79, evm.TU.supercontig_130.1, evm.TU.supercontig_6.285, evm.TU.supercontig_6.13, evm.TU.supercontig_37.122, evm.TU.supercontig_48.162, evm.TU.supercontig_33.61, evm.TU.supercontig_144.10,
evm.TU.supercontig_117.83, evm.TU.supercontig_2067.1, evm.TU.supercontig_29.96, evm.TU.supercontig_9.211, evm.TU.supercontig_66.3, evm.TU.supercontig_20.81, evm.TU.supercontig_1571.1, evm.TU.supercontig_31.96, evm.TU.supercontig_92.19, evm.TU.supercontig_350.7, evm.TU.supercontig_131.12, evm.TU.supercontig_6.14, evm.TU.supercontig_7.31, evm.TU.supercontig_368.2, evm.TU.contig_36352, evm.TU.supercontig_62.166, evm.TU.supercontig_81.138, evm.TU.supercontig_171.30, evm.TU.supercontig_35.61, evm.TU.contig_33437, evm.TU.supercontig_4.38, evm.TU.supercontig_27.121, evm.TU.supercontig_77.53, evm.TU.supercontig_28.112, evm.TU.supercontig_22.85,
evm.TU.supercontig_17.190, evm.TU.supercontig_174.1, evm.TU.supercontig_51.87, evm.TU.supercontig_20.131, evm.TU.supercontig_14.79, evm.TU.supercontig_3.247, evm.TU.supercontig_12.166, evm.TU.supercontig_74.26, evm.TU.supercontig_83.97, evm.TU.supercontig_99.30, evm.TU.supercontig_78.11, evm.TU.supercontig_80.52, evm.TU.contig_36940, evm.TU.supercontig_4.2, evm.TU.supercontig_12.297, evm.TU.supercontig_81.29, evm.TU.supercontig_33.186, evm.TU.supercontig_4.182, evm.TU.supercontig_5.121, evm.TU.supercontig_81.144, evm.TU.contig_46715, evm.TU.supercontig_2.324, evm.TU.supercontig_78.17, evm.TU.supercontig_17.115, evm.TU.supercontig_44.17,
evm.TU.contig_29211, evm.TU.contig_40480, evm.TU.supercontig_45.59, evm.TU.supercontig_66.65, evm.TU.supercontig_6.6, evm.TU.supercontig_33.148, evm.TU.supercontig_37.89, evm.TU.supercontig_222.17, evm.TU.supercontig_228.4, evm.TU.supercontig_184.7, evm.TU.supercontig_119.60, evm.TU.supercontig_173.10, evm.TU.supercontig_128.68, evm.TU.contig_35494, evm.TU.supercontig_104.12, evm.TU.supercontig_17.194, evm.TU.contig_38868, evm.TU.supercontig_7.20, evm.TU.supercontig_119.19, evm.TU.supercontig_75.21, evm.TU.supercontig_2.247, evm.TU.supercontig_50.63, evm.TU.supercontig_70.117, evm.TU.supercontig_9.124, evm.TU.supercontig_29.115,
evm.TU.supercontig_20.59, gevm.TU.contig_35467.1, evm.TU.supercontig_55.72, evm.TU.supercontig_22.18, evm.TU.supercontig_3.12, evm.TU.supercontig_3.129, evm.TU.supercontig_92.4, evm.TU.contig_47758, evm.TU.supercontig_80.92, evm.TU.supercontig_62.120, evm.TU.supercontig_1258.4, evm.TU.contig_32097, evm.TU.supercontig_4.144, evm.TU.supercontig_4.125, evm.TU.supercontig_21.139, evm.TU.supercontig_85.21, evm.TU.supercontig_46.66, evm.TU.supercontig_75.126, evm.TU.supercontig_74.91, evm.TU.supercontig_131.60, evm.TU.supercontig_14.101, evm.TU.supercontig_94.31, evm.TU.supercontig_6.291, evm.TU.supercontig_17.156, evm.TU.supercontig_184.17,
evm.TU.supercontig_13.152, evm.TU.supercontig_14.89, evm.TU.supercontig_54.4, evm.TU.supercontig_124.7, evm.TU.supercontig_501.3, evm.TU.supercontig_30.18, evm.TU.supercontig_1849.2, evm.TU.contig_31283, evm.TU.supercontig_6.29, evm.TU.supercontig_12.176, evm.TU.supercontig_26.44, evm.TU.supercontig_36.108, evm.TU.supercontig_4.114, evm.TU.supercontig_80.125, evm.TU.supercontig_19.209, evm.TU.supercontig_235.18, evm.TU.supercontig_8.98, evm.TU.supercontig_107.82, evm.TU.supercontig_33.182, evm.TU.supercontig_130.49, evm.TU.supercontig_1867.2, evm.TU.supercontig_3.66, evm.TU.supercontig_58.114, evm.TU.supercontig_29.99, evm.TU.supercontig_95.44,
evm.TU.supercontig_119.55, evm.TU.supercontig_20.219, evm.TU.supercontig_44.29, evm.TU.supercontig_85.101, evm.TU.supercontig_887.2, evm.TU.supercontig_26.66, evm.TU.supercontig_7.137, evm.TU.supercontig_19.66, evm.TU.supercontig_170.33, evm.TU.contig_35743, evm.TU.supercontig_1524.2, evm.TU.supercontig_1308.1, evm.TU.supercontig_71.17, evm.TU.supercontig_5.356, evm.TU.supercontig_65.75, evm.TU.supercontig_99.36, evm.TU.supercontig_152.18, evm.TU.supercontig_115.62, evm.TU.supercontig_71.3, evm.TU.supercontig_42.95, evm.TU.supercontig_64.47, evm.TU.supercontig_20.16, evm.TU.supercontig_116.54, evm.TU.supercontig_12.267, evm.TU.supercontig_131.15,
evm.TU.supercontig_139.15, evm.TU.supercontig_69.55, evm.TU.contig_32795, evm.TU.supercontig_41.31, evm.TU.supercontig_116.10, evm.TU.supercontig_132.25, evm.TU.supercontig_199.24, evm.TU.supercontig_47.18, evm.TU.supercontig_18.225, evm.TU.supercontig_6.202, evm.TU.supercontig_5.309, evm.TU.supercontig_793.1, evm.TU.supercontig_104.79, evm.TU.supercontig_28.56, evm.TU.supercontig_147.14, evm.TU.supercontig_160.29, evm.TU.supercontig_21.240, evm.TU.supercontig_370.4, evm.TU.supercontig_4.193, evm.TU.supercontig_2.93, evm.TU.supercontig_139.23, evm.TU.supercontig_46.31, evm.TU.supercontig_44.113, evm.TU.supercontig_161.28, evm.TU.supercontig_1065.2,
evm.TU.supercontig_45.26, evm.TU.supercontig_6.4, evm.TU.supercontig_17.196, evm.TU.supercontig_27.2, evm.TU.supercontig_524.3, evm.TU.supercontig_70.31, evm.TU.supercontig_33.22, evm.TU.supercontig_47.55, evm.TU.supercontig_103.15, evm.TU.supercontig_3.54, evm.TU.supercontig_844.1, evm.TU.supercontig_0.44, evm.TU.supercontig_1097.3, evm.TU.supercontig_49.137, evm.TU.supercontig_34.193, evm.TU.supercontig_8.156, evm.TU.supercontig_22.19, evm.TU.supercontig_2.73, evm.TU.supercontig_177.24, evm.TU.contig_40732, evm.TU.supercontig_155.18, evm.TU.supercontig_120.39, evm.TU.supercontig_1.434, evm.TU.supercontig_194.12, evm.TU.supercontig_3.35,
evm.TU.supercontig_30.129, evm.TU.supercontig_41.49, evm.TU.supercontig_81.112, evm.TU.supercontig_13.164, evm.TU.supercontig_32.66, evm.TU.supercontig_8.13, evm.TU.supercontig_221.17, evm.TU.supercontig_16.10, evm.TU.supercontig_19.89, evm.TU.supercontig_12.251, evm.TU.contig_42279, evm.TU.supercontig_14.169, evm.TU.supercontig_103.89, evm.TU.supercontig_13.166, evm.TU.supercontig_32.19, evm.TU.supercontig_288.7, evm.TU.supercontig_1199.2, evm.TU.supercontig_20.163, evm.TU.supercontig_58.28, evm.TU.supercontig_103.99, evm.TU.supercontig_34.201, evm.TU.supercontig_171.27, evm.TU.supercontig_149.20, evm.TU.supercontig_28.128, evm.TU.supercontig_78.77,
evm.TU.supercontig_88.52, gevm.TU.contig_37061.2, evm.TU.supercontig_7.94, evm.TU.supercontig_25.168, evm.TU.contig_33822, evm.TU.supercontig_36.109, evm.TU.supercontig_14.141, evm.TU.supercontig_496.1, evm.TU.supercontig_6.427, evm.TU.contig_38441, evm.TU.supercontig_139.58, evm.TU.supercontig_136.5, evm.TU.supercontig_129.19, evm.TU.supercontig_194.9, evm.TU.supercontig_110.10, evm.TU.contig_39365, evm.TU.supercontig_55.15, evm.TU.supercontig_9.59, evm.TU.supercontig_27.18, evm.TU.supercontig_119.5, evm.TU.supercontig_74.84, evm.TU.supercontig_3.465, evm.TU.supercontig_3.409, evm.TU.supercontig_53.49, evm.TU.supercontig_73.4,
evm.TU.supercontig_129.67, evm.TU.contig_47778, evm.TU.supercontig_73.29, evm.TU.supercontig_7.92, evm.TU.supercontig_56.92, evm.TU.supercontig_18.224, evm.TU.supercontig_9.217, gevm.TU.contig_25364.2, evm.TU.supercontig_116.32, evm.TU.supercontig_79.12, evm.TU.supercontig_80.88, evm.TU.supercontig_87.100, evm.TU.supercontig_1.320, evm.TU.supercontig_84.69, evm.TU.supercontig_50.162, evm.TU.supercontig_535.2, evm.TU.contig_36490, evm.TU.supercontig_52.79, evm.TU.supercontig_59.80, evm.TU.supercontig_46.17, evm.TU.supercontig_53.98, evm.TU.supercontig_213.13, evm.TU.supercontig_4.76, evm.TU.supercontig_146.66, evm.TU.supercontig_37.90,
evm.TU.supercontig_137.4, evm.TU.supercontig_803.1, evm.TU.supercontig_1782.2, evm.TU.supercontig_15.114, evm.TU.supercontig_62.157, evm.TU.supercontig_29.29, evm.TU.supercontig_123.44, evm.TU.supercontig_75.28, evm.TU.contig_43368, evm.TU.supercontig_3.220, evm.TU.supercontig_74.23, evm.TU.supercontig_48.9, evm.TU.contig_39516, gevm.TU.contig_30825.3, evm.TU.supercontig_223.12, evm.TU.supercontig_13.238, evm.TU.supercontig_17.32, evm.TU.supercontig_14.170, evm.TU.supercontig_28.125, evm.TU.supercontig_69.84, evm.TU.supercontig_18.195, evm.TU.supercontig_155.8, evm.TU.supercontig_17.89, gevm.TU.contig_25723.1, evm.TU.supercontig_92.113,
evm.TU.supercontig_62.30, evm.TU.supercontig_95.56, evm.TU.contig_37886, evm.TU.supercontig_27.119, evm.TU.supercontig_62.55, evm.TU.supercontig_131.72, gevm.TU.contig_29962.2, evm.TU.supercontig_1.74, evm.TU.supercontig_25.121, evm.TU.contig_35114, evm.TU.supercontig_58.56, evm.TU.supercontig_33.53, evm.TU.supercontig_516.2, evm.TU.supercontig_37.161, evm.TU.supercontig_2.396, evm.TU.supercontig_64.63, evm.TU.contig_33380, evm.TU.contig_31899, evm.TU.supercontig_46.22, evm.TU.supercontig_122.3, evm.TU.supercontig_6.67, evm.TU.supercontig_131.85, evm.TU.supercontig_55.24, evm.TU.contig_45467, evm.TU.supercontig_30.44,
evm.TU.supercontig_65.106, evm.TU.supercontig_75.115, evm.TU.supercontig_17.12, evm.TU.contig_35575, evm.TU.supercontig_6.49, evm.TU.supercontig_2.327, evm.TU.supercontig_42.27, evm.TU.supercontig_9.29, evm.TU.supercontig_1.321, evm.TU.supercontig_80.82, evm.TU.supercontig_163.5, evm.TU.supercontig_2.97, evm.TU.contig_43441, evm.TU.supercontig_223.7, evm.TU.supercontig_46.25, evm.TU.supercontig_76.64, evm.TU.supercontig_58.127, evm.TU.supercontig_8.309, evm.TU.supercontig_3.454, evm.TU.supercontig_70.108, evm.TU.supercontig_2.241, evm.TU.supercontig_62.94, evm.TU.supercontig_8.87, evm.TU.supercontig_112.16, evm.TU.supercontig_173.11,
evm.TU.supercontig_126.20, evm.TU.supercontig_25.207, evm.TU.contig_34684, evm.TU.supercontig_102.34, evm.TU.supercontig_85.62, evm.TU.supercontig_279.1, evm.TU.supercontig_11.125, evm.TU.supercontig_33.104, evm.TU.contig_36344, evm.TU.supercontig_107.102, evm.TU.contig_38177, evm.TU.supercontig_87.101, evm.TU.supercontig_720.2, evm.TU.supercontig_83.32, evm.TU.supercontig_196.14, evm.TU.supercontig_118.17, evm.TU.supercontig_255.2, evm.TU.supercontig_28.60, evm.TU.supercontig_111.54, evm.TU.supercontig_6.193, evm.TU.supercontig_42.103, evm.TU.supercontig_169.16, evm.TU.supercontig_117.69, evm.TU.supercontig_81.128, evm.TU.contig_39128,
evm.TU.supercontig_119.51, evm.TU.supercontig_27.157, evm.TU.supercontig_104.68, evm.TU.supercontig_148.19, evm.TU.supercontig_189.33, evm.TU.supercontig_1.346, evm.TU.supercontig_1921.2, evm.TU.supercontig_58.133, evm.TU.supercontig_2093.1, evm.TU.supercontig_106.103, evm.TU.supercontig_11.23, evm.TU.supercontig_634.2, evm.TU.supercontig_111.7, evm.TU.supercontig_53.165, gevm.TU.contig_27379.2, evm.TU.supercontig_148.22, evm.TU.supercontig_79.62, evm.TU.supercontig_56.1, evm.TU.supercontig_15.75, evm.TU.supercontig_108.22, evm.TU.supercontig_75.48, evm.TU.supercontig_96.66, gevm.TU.contig_26337.1, evm.TU.supercontig_33.203, evm.TU.supercontig_0.126,
evm.TU.supercontig_1831.1, evm.TU.supercontig_103.57, evm.TU.supercontig_53.137, evm.TU.supercontig_55.174, evm.TU.supercontig_75.90, evm.TU.supercontig_9.306, evm.TU.supercontig_33.121, evm.TU.supercontig_32.93, evm.TU.supercontig_17.29, evm.TU.supercontig_1680.2, evm.TU.contig_40711, evm.TU.supercontig_34.126, evm.TU.supercontig_1086.2, evm.TU.supercontig_13.263, evm.TU.supercontig_77.95, evm.TU.supercontig_6.414, evm.TU.supercontig_127.34, evm.TU.supercontig_536.1, evm.TU.supercontig_190.22, evm.TU.supercontig_49.129, evm.TU.contig_27050, evm.TU.supercontig_21.141, evm.TU.supercontig_62.89, evm.TU.contig_46221, evm.TU.supercontig_233.11,
evm.TU.supercontig_287.5, evm.TU.supercontig_56.7, evm.TU.supercontig_40.95, evm.TU.supercontig_58.33, evm.TU.contig_37803, evm.TU.supercontig_180.22, evm.TU.supercontig_222.22, evm.TU.contig_42302, evm.TU.supercontig_33.176, evm.TU.supercontig_36.178, evm.TU.supercontig_13.150, evm.TU.supercontig_208.1, evm.TU.supercontig_102.13, evm.TU.supercontig_204.2, evm.TU.supercontig_49.56, evm.TU.supercontig_133.19, evm.TU.supercontig_298.2, evm.TU.supercontig_46.77, evm.TU.supercontig_3.137, evm.TU.contig_34480, evm.TU.supercontig_74.76, evm.TU.supercontig_26.43, gevm.TU.contig_45295.2, evm.TU.supercontig_1.68, evm.TU.supercontig_7.7,
evm.TU.supercontig_65.132, evm.TU.contig_33094, evm.TU.supercontig_14.1, evm.TU.supercontig_24.76, evm.TU.supercontig_26.97, evm.TU.supercontig_56.56, evm.TU.supercontig_2.262, evm.TU.supercontig_56.91, evm.TU.supercontig_4.136, evm.TU.supercontig_159.11, evm.TU.supercontig_9.179, evm.TU.contig_35762, evm.TU.supercontig_47.88, evm.TU.supercontig_100.28, evm.TU.supercontig_33.151, evm.TU.contig_45941, evm.TU.supercontig_8.33, evm.TU.supercontig_160.17, evm.TU.supercontig_18.104, evm.TU.supercontig_18.156, gevm.TU.contig_33393.1, evm.TU.supercontig_46.42, evm.TU.supercontig_27.145, evm.TU.supercontig_83.17, evm.TU.supercontig_42.114,
evm.TU.supercontig_11.124, evm.TU.supercontig_177.11, evm.TU.supercontig_86.49, evm.TU.supercontig_115.25, evm.TU.supercontig_90.55, evm.TU.supercontig_18.47, evm.TU.supercontig_3.40, evm.TU.supercontig_23.49, evm.TU.supercontig_95.67, evm.TU.supercontig_282.6, evm.TU.supercontig_47.50, evm.TU.supercontig_159.33, gevm.TU.contig_32484.1, evm.TU.supercontig_6.166, evm.TU.supercontig_81.156, evm.TU.supercontig_77.75, evm.TU.contig_33229, evm.TU.supercontig_81.60, evm.TU.supercontig_53.114, evm.TU.supercontig_16.81, evm.TU.supercontig_295.1, evm.TU.supercontig_148.25, evm.TU.supercontig_73.30, evm.TU.supercontig_1244.3, evm.TU.supercontig_938.1,
evm.TU.supercontig_12.206, evm.TU.contig_41324, evm.TU.contig_38432, evm.TU.supercontig_62.56, evm.TU.supercontig_28.55, evm.TU.supercontig_111.8, evm.TU.supercontig_6.24, evm.TU.supercontig_57.15, gevm.TU.contig_25091.2, evm.TU.supercontig_9.136, evm.TU.supercontig_37.55, evm.TU.contig_43453, evm.TU.supercontig_151.4, evm.TU.supercontig_3.117, evm.TU.supercontig_22.82, evm.TU.supercontig_10.250, evm.TU.supercontig_7.62, evm.TU.supercontig_1218.2, evm.TU.supercontig_112.82, evm.TU.supercontig_10.45, evm.TU.supercontig_8.185, evm.TU.supercontig_19.251, evm.TU.contig_30144, evm.TU.supercontig_9.324, evm.TU.contig_36995,
evm.TU.supercontig_40.78, evm.TU.supercontig_64.168, evm.TU.supercontig_14.24, evm.TU.supercontig_168.17, evm.TU.supercontig_108.19, evm.TU.supercontig_191.7, evm.TU.supercontig_69.62, evm.TU.supercontig_42.20, evm.TU.supercontig_131.32, evm.TU.supercontig_13.197, evm.TU.contig_44017, evm.TU.supercontig_193.14, evm.TU.supercontig_143.13, evm.TU.supercontig_61.25, evm.TU.supercontig_810.6, evm.TU.contig_33268, evm.TU.supercontig_139.31, evm.TU.supercontig_3.324, evm.TU.supercontig_309.1, evm.TU.supercontig_6.195, evm.TU.supercontig_8.159, evm.TU.supercontig_26.257, evm.TU.supercontig_18.240, evm.TU.supercontig_35.39, evm.TU.supercontig_94.26,
evm.TU.supercontig_24.37, evm.TU.supercontig_4.103, evm.TU.supercontig_349.1, evm.TU.supercontig_44.92, evm.TU.supercontig_471.6, evm.TU.supercontig_146.60, evm.TU.supercontig_26.5, evm.TU.supercontig_458.1, evm.TU.supercontig_11.141, evm.TU.supercontig_132.46, evm.TU.supercontig_97.84, evm.TU.supercontig_18.253, evm.TU.supercontig_46.49, evm.TU.supercontig_163.10, evm.TU.supercontig_109.41, evm.TU.supercontig_27.65, evm.TU.supercontig_131.14, evm.TU.supercontig_2.75, evm.TU.supercontig_36.48, evm.TU.supercontig_3.419, evm.TU.supercontig_3.373, gevm.TU.contig_31432.2, evm.TU.supercontig_1773.1, evm.TU.supercontig_104.81, evm.TU.supercontig_9.1,
evm.TU.supercontig_824.4, evm.TU.supercontig_37.126, evm.TU.supercontig_1758.1, evm.TU.supercontig_4.49, evm.TU.supercontig_5.153, evm.TU.supercontig_19.174, evm.TU.supercontig_78.90, evm.TU.supercontig_0.51, evm.TU.supercontig_58.14, evm.TU.supercontig_108.75, evm.TU.supercontig_80.122, evm.TU.supercontig_138.36, evm.TU.supercontig_4.16, evm.TU.supercontig_2184.1, evm.TU.supercontig_26.102, gevm.TU.contig_32694.1, evm.TU.supercontig_57.34, evm.TU.supercontig_703.1, evm.TU.supercontig_70.57, evm.TU.supercontig_8.115, evm.TU.supercontig_55.184, evm.TU.supercontig_4.172, evm.TU.supercontig_62.121, evm.TU.supercontig_159.1, evm.TU.supercontig_11.93,
evm.TU.supercontig_25.81, evm.TU.supercontig_60.6, evm.TU.supercontig_131.58, evm.TU.supercontig_82.63, evm.TU.supercontig_21.127, evm.TU.supercontig_84.4, evm.TU.supercontig_129.36, evm.TU.supercontig_3143.1, gevm.TU.contig_30677.2, evm.TU.supercontig_2.110, evm.TU.supercontig_254.4, evm.TU.supercontig_266.4, evm.TU.supercontig_36.22, evm.TU.supercontig_1183.1, evm.TU.supercontig_5.47, evm.TU.supercontig_473.3, evm.TU.supercontig_139.24, evm.TU.supercontig_59.107, evm.TU.supercontig_427.2, evm.TU.supercontig_17.4, evm.TU.supercontig_32.55, evm.TU.supercontig_92.11, evm.TU.supercontig_87.58, evm.TU.contig_36087, evm.TU.supercontig_29.139,
evm.TU.supercontig_56.78, evm.TU.supercontig_2.302, evm.TU.supercontig_423.3, evm.TU.supercontig_41.99, evm.TU.supercontig_3603.1, evm.TU.supercontig_65.141, evm.TU.supercontig_5.119, evm.TU.supercontig_48.180, evm.TU.supercontig_14.88, evm.TU.supercontig_48.42, evm.TU.supercontig_66.86, evm.TU.supercontig_52.175, evm.TU.supercontig_94.12, evm.TU.supercontig_23.149, evm.TU.contig_34650, evm.TU.supercontig_14.36, evm.TU.supercontig_1158.2, evm.TU.supercontig_131.11, evm.TU.supercontig_136.44, evm.TU.supercontig_215.3, evm.TU.supercontig_67.85, evm.TU.supercontig_11.70, evm.TU.supercontig_49.95, evm.TU.supercontig_106.49, evm.TU.contig_29609,
evm.TU.supercontig_14.68, evm.TU.supercontig_346.1, evm.TU.contig_36472, evm.TU.supercontig_44.115, evm.TU.supercontig_20.101, evm.TU.supercontig_13.21, evm.TU.supercontig_94.69, evm.TU.supercontig_148.15, evm.TU.supercontig_165.15, evm.TU.contig_31926, evm.TU.supercontig_116.87, evm.TU.supercontig_4419.1, evm.TU.supercontig_1142.1, evm.TU.supercontig_124.33, evm.TU.supercontig_817.2, evm.TU.supercontig_6.121, evm.TU.supercontig_104.61, evm.TU.supercontig_59.81, evm.TU.supercontig_65.32, evm.TU.supercontig_63.6, evm.TU.supercontig_2055.2, evm.TU.supercontig_14.176, evm.TU.contig_46005, evm.TU.supercontig_976.1, evm.TU.supercontig_39.8,
evm.TU.supercontig_42.116, evm.TU.supercontig_3504.1, evm.TU.supercontig_211.34, evm.TU.supercontig_39.89, evm.TU.supercontig_27.88, evm.TU.supercontig_28.63, evm.TU.supercontig_1.313, evm.TU.supercontig_186.10, evm.TU.supercontig_75.80, evm.TU.supercontig_526.1, evm.TU.contig_33583, evm.TU.contig_37170, evm.TU.supercontig_30.126, evm.TU.supercontig_33.8, gevm.TU.contig_23646.5, evm.TU.contig_35582, evm.TU.supercontig_2.295, evm.TU.supercontig_949.4, evm.TU.supercontig_0.174, evm.TU.supercontig_152.36, evm.TU.contig_45053, evm.TU.supercontig_1476.3, evm.TU.supercontig_70.105, evm.TU.supercontig_32.161, evm.TU.supercontig_12.256,
evm.TU.supercontig_1.13, evm.TU.supercontig_30.100, evm.TU.supercontig_5.167, evm.TU.supercontig_210.9, evm.TU.supercontig_14.219, evm.TU.supercontig_13.8, evm.TU.supercontig_157.55, evm.TU.supercontig_58.121, evm.TU.supercontig_216.17, evm.TU.supercontig_110.9, evm.TU.supercontig_80.44, evm.TU.supercontig_70.7, evm.TU.supercontig_174.14, evm.TU.supercontig_38.44, evm.TU.supercontig_309.8, evm.TU.supercontig_221.22, evm.TU.supercontig_77.13, evm.TU.supercontig_8.265, evm.TU.supercontig_79.18, evm.TU.supercontig_21.150, evm.TU.supercontig_27.95, evm.TU.supercontig_12.209, gevm.TU.contig_24654.4, evm.TU.supercontig_65.37, evm.TU.supercontig_2.109,
evm.TU.supercontig_50.21, evm.TU.supercontig_17.139, evm.TU.supercontig_3.414, evm.TU.supercontig_93.7, evm.TU.supercontig_80.85, evm.TU.supercontig_75.45, evm.TU.supercontig_263.24, evm.TU.supercontig_19.129, evm.TU.supercontig_205.16, evm.TU.contig_28517, evm.TU.contig_38936, evm.TU.supercontig_3.289, evm.TU.supercontig_5.75, evm.TU.supercontig_142.8, evm.TU.supercontig_303.1, evm.TU.supercontig_2655.1, evm.TU.supercontig_49.132, evm.TU.supercontig_1210.3, evm.TU.supercontig_234.3, evm.TU.supercontig_2175.1, evm.TU.supercontig_65.128, evm.TU.supercontig_62.138, evm.TU.supercontig_97.29, evm.TU.contig_26967, evm.TU.supercontig_215.10,
evm.TU.supercontig_208.5, evm.TU.contig_47972, gevm.TU.contig_26718.2, evm.TU.supercontig_188.21, evm.TU.supercontig_201.4, evm.TU.supercontig_50.16, evm.TU.supercontig_4.201, evm.TU.supercontig_3146.1, evm.TU.supercontig_169.6, evm.TU.supercontig_4.119, evm.TU.supercontig_70.19, evm.TU.supercontig_19.32, evm.TU.supercontig_12.163, evm.TU.supercontig_209.26, evm.TU.supercontig_125.21, evm.TU.supercontig_48.106, evm.TU.supercontig_166.23, evm.TU.supercontig_27.225, evm.TU.supercontig_152.19, evm.TU.supercontig_8.121, evm.TU.contig_42761, evm.TU.supercontig_6.22, evm.TU.supercontig_64.49, evm.TU.supercontig_3.332, evm.TU.supercontig_42.92,
evm.TU.supercontig_3104.1, evm.TU.supercontig_49.54, evm.TU.supercontig_120.11, evm.TU.supercontig_70.97, evm.TU.supercontig_139.18, evm.TU.supercontig_546.3, evm.TU.supercontig_148.21, evm.TU.supercontig_43.50, evm.TU.supercontig_754.3, evm.TU.supercontig_2.84, evm.TU.contig_31347, evm.TU.contig_44717, evm.TU.supercontig_140.16, evm.TU.supercontig_48.117, evm.TU.contig_42836, evm.TU.supercontig_66.67, evm.TU.supercontig_224.8, evm.TU.supercontig_6.145, evm.TU.supercontig_7.97, evm.TU.supercontig_27.191, evm.TU.supercontig_23.129, evm.TU.supercontig_3.11, evm.TU.supercontig_100.11, evm.TU.supercontig_128.25, evm.TU.supercontig_287.3,
evm.TU.supercontig_10.216, evm.TU.supercontig_20.162, evm.TU.supercontig_119.41, evm.TU.supercontig_110.29, evm.TU.supercontig_34.138, evm.TU.supercontig_18.247, evm.TU.supercontig_8.139, evm.TU.supercontig_172.1, evm.TU.supercontig_55.55, evm.TU.supercontig_102.11, evm.TU.supercontig_128.45, evm.TU.supercontig_82.23, evm.TU.supercontig_94.32, evm.TU.contig_38211, evm.TU.supercontig_1117.1, evm.TU.supercontig_4.194, evm.TU.supercontig_209.14, evm.TU.supercontig_23.11, evm.TU.supercontig_5.72, evm.TU.supercontig_604.1, evm.TU.supercontig_949.5, evm.TU.supercontig_743.4, gevm.TU.contig_35303.1, evm.TU.supercontig_94.40, evm.TU.supercontig_70.101,
evm.TU.supercontig_181.9, evm.TU.supercontig_28.29, evm.TU.supercontig_10.102, evm.TU.supercontig_92.36, evm.TU.supercontig_5.333, evm.TU.contig_43022, evm.TU.supercontig_42.14, evm.TU.supercontig_51.114, evm.TU.supercontig_1.336, evm.TU.supercontig_112.10, evm.TU.contig_47438, evm.TU.supercontig_6.380, evm.TU.supercontig_1.314, evm.TU.supercontig_46.53, evm.TU.supercontig_75.65, evm.TU.supercontig_29.58, evm.TU.supercontig_189.10, evm.TU.contig_39081, evm.TU.supercontig_108.20, evm.TU.contig_31870, evm.TU.supercontig_70.53, evm.TU.contig_43956, evm.TU.supercontig_56.82, evm.TU.supercontig_94.52, evm.TU.supercontig_129.27
